One subsystem of Merdicola_faecigallinarum_corn_gapFilled_adapted (ParkinsonLab/Chicken_microbiome), a genome-scale metabolic model of Candidatus Merdicola faecigallinarum: 3 reactions and 1 gene.

reaction | equation | compartment | EC | gene rule | PMID
L-serine ammonia-lyase | L-Serine → Pyruvate + NH3 | cytosol | 4.3.1.17, 4.2.1.13 | k141_253_46552_45377 | -
L-Serine hydro-lyase (deaminating) | L-Serine ⇌ H2O + Dehydroalanine | cytosol | 4.3.1.17, 4.2.1.13 | k141_253_46552_45377 | -
2-Aminoacrylate aminohydrolase | H2O + Dehydroalanine → Pyruvate + NH3 | cytosol | 4.3.1.17, 4.2.1.13 | k141_253_46552_45377 | -

Subsystem: glycine betaine degradation I